Glycine biosynthesis in Streptococcus pseudoporcinus LQ 940-04

Class: Amino-acid biosynthesis. Proteins placed by automatic annotation (unreviewed entries).

Sub-pathway: glycine from L-serine
Step 1 of 1: glycine hydroxymethyltransferase (EC 2.1.2.1). Genes: glyA (STRPS_1795, G5KBS2)
  (6R)-5,10-methylene-5,6,7,8-tetrahydrofolate + glycine + H2O = (6S)-5,6,7,8-tetrahydrofolate + L-serine [RHEA:15481]
